A KEGG organism pathway
Organism: Mycobacteroides chelonae (Prokaryotes > Bacteria > Actinomycetota > Mycobacteroides)
Genes are placed on KEGG's reference pathway by orthology. The organism may not use every step.
Only part of this genome's gene assignments is listed here.

Reaction sequence 1:
1. Acetyl-CoA <=> Acetyl phosphate. Acetyl-CoA + Orthophosphate <=> CoA + Acetyl phosphate (R00230, EC 2.3.1.8). Catalysed by phosphate acetyltransferase: BB28_21775.
2. Acetyl phosphate <=> Acetate. ATP + Acetate <=> ADP + Acetyl phosphate (R00315, EC 2.7.2.1). Catalysed by acetate kinase: BB28_21770.

Reaction sequence 2 (genes listed for only part of it):
1. Acetyl-CoA => Pyruvate. 2 Reduced ferredoxin + Acetyl-CoA + CO2 + 2 H+ <=> 2 Oxidized ferredoxin + Pyruvate + CoA (R01196, EC 1.2.7.11). Catalysed by 2-oxoglutarate/2-oxoacid ferredoxin oxidoreductase subunit alpha: BB28_08690; 2-oxoglutarate/2-oxoacid ferredoxin oxidoreductase subunit beta: BB28_08695.
2. Pyruvate => Phosphoenolpyruvate. Reaction R00199 or R00206.
3. Phosphoenolpyruvate => Oxaloacetate. Orthophosphate + Oxaloacetate <=> H2O + Phosphoenolpyruvate + CO2 (R00345, EC 4.1.1.31). Catalysed by phosphoenolpyruvate carboxylase: BB28_24120.
  Alternative to steps 2-3: Pyruvate => Oxaloacetate. ATP + Pyruvate + HCO3- <=> ADP + Orthophosphate + Oxaloacetate (R00344, EC 6.4.1.1). Catalysed by pyruvate carboxylase: BB28_16495.
4. Oxaloacetate => (S)-Malate. Reaction R00342.
5. (S)-Malate <=> Fumarate. (S)-Malate <=> Fumarate + H2O (R01082, EC 4.2.1.2). Catalysed by fumarate hydratase, class II: aspA (BB28_06145).
6. Fumarate <=> Succinate. Quinone + Succinate <=> Hydroquinone + Fumarate (R02164, EC 1.3.5.1). Catalysed by succinate dehydrogenase flavoprotein subunit: BB28_18795, sdhA (BB28_22650); succinate dehydrogenase iron-sulfur subunit: BB28_18800; succinate dehydrogenase cytochrome b subunit: BB28_18785; succinate dehydrogenase membrane anchor subunit: BB28_18790.
7. Succinate => Succinyl-CoA. ATP + Succinate + CoA <=> ADP + Orthophosphate + Succinyl-CoA (R00405, EC 6.2.1.5). Catalysed by succinyl-CoA synthetase alpha subunit: BB28_05275; succinyl-CoA synthetase beta subunit: BB28_05270.
8. Succinyl-CoA => 2-Oxoglutarate. 2 Reduced ferredoxin + Succinyl-CoA + CO2 + 2 H+ <=> 2 Oxidized ferredoxin + 2-Oxoglutarate + CoA (R01197, EC 1.2.7.11, 1.2.7.3). Catalysed by 2-oxoglutarate/2-oxoacid ferredoxin oxidoreductase subunit alpha: BB28_08690; 2-oxoglutarate/2-oxoacid ferredoxin oxidoreductase subunit beta: BB28_08695.
9. 2-Oxoglutarate => Isocitrate. Isocitrate + NADP+ <=> 2-Oxoglutarate + CO2 + NADPH + H+ (R00267, EC 1.1.1.42). Catalysed by isocitrate dehydrogenase: BB28_18845.
10. Isocitrate => cis-Aconitate. Isocitrate <=> cis-Aconitate + H2O (R01900, EC 4.2.1.3). Catalysed by aconitate hydratase: acnA (BB28_13630).
11. cis-Aconitate => Citrate. Citrate <=> cis-Aconitate + H2O (R01325, EC 4.2.1.3). Catalysed by aconitate hydratase: acnA.
12. Citrate => (3S)-Citryl-CoA. Reaction R01322.
13. (3S)-Citryl-CoA => Oxaloacetate + Acetyl-CoA. Reaction R00354.

Further reactions:
  Acetyl-CoA => Malonyl-CoA. ATP + Acetyl-CoA + HCO3- <=> ADP + Orthophosphate + Malonyl-CoA (R00742, EC 6.4.1.2). Catalysed by acetyl-CoA carboxylase biotin carboxyl carrier protein: BB28_18125.
  (S)-Methylmalonyl-CoA => (R)-Methylmalonyl-CoA. (R)-Methylmalonyl-CoA <=> (S)-Methylmalonyl-CoA (R02765, EC 5.1.99.1). Catalysed by methylmalonyl-CoA/ethylmalonyl-CoA epimerase: BB28_07280.
  (R)-Methylmalonyl-CoA <=> Succinyl-CoA (R00833, EC 5.4.99.2). Catalysed by methylmalonyl-CoA mutase: BB28_13530, BB28_13535.
  Acetoacetyl-CoA => Acetyl-CoA. 2 Acetyl-CoA <=> CoA + Acetoacetyl-CoA (R00238, EC 2.3.1.9). Catalysed by acetyl-CoA C-acetyltransferase: BB28_02865, BB28_02930, BB28_03880, BB28_03960, BB28_05920, BB28_07285, BB28_19595, BB28_21465, BB28_22760.
  10-Formyltetrahydrofolate => 5,10-Methenyltetrahydrofolate. 5,10-Methenyltetrahydrofolate + H2O <=> 10-Formyltetrahydrofolate + H+ (R01655, EC 3.5.4.9). Catalysed by methylenetetrahydrofolate dehydrogenase (NADP+) / methenyltetrahydrofolate cyclohydrolase: BB28_18875.
  5,10-Methenyltetrahydrofolate => 5,10-Methylenetetrahydrofolate. 5,10-Methylenetetrahydrofolate + NADP+ <=> 5,10-Methenyltetrahydrofolate + NADPH (R01220, EC 1.5.1.5). Catalysed by methylenetetrahydrofolate dehydrogenase (NADP+) / methenyltetrahydrofolate cyclohydrolase: BB28_18875.
  5,10-Methylenetetrahydrofolate => 5-Methyltetrahydrofolate. 5-Methyltetrahydrofolate + NAD+ <=> 5,10-Methylenetetrahydrofolate + NADH + H+ (R07168, EC 1.5.1.54). Catalysed by methylenetetrahydrofolate reductase (NADH): BB28_10360.
  Acetate => Acetyl-CoA. ATP + Acetate + CoA <=> AMP + Diphosphate + Acetyl-CoA (R00235, EC 6.2.1.1). Catalysed by acetyl-CoA synthetase: BB28_02130.

Name of this pathway: Carbon fixation pathways in prokaryotes - Mycobacteroides chelonae
KEGG pathway mche00720
Class: Metabolism > Energy metabolism

Carbon fixation is an important pathway for autotrophs living in various environments. Plants and cyanobacteria fix CO2 as organic compounds using solar energy mainly by the reductive pentose phosphate cycle (also called Calvin cycle, Calvin-Benson cycle, or Calvin-Benson-Bassham cycle). There are, at least, five additional carbon fixation pathways known to exist in autotrophic bacteria and archaea, which differ in reducing compounds, energy source, and oxygen sensitivity of enzymes. (i) The reductive citric acid cycle (Arnon-Buchanan cycle) is found in microaerophiles and anaerobes, such as green sulfur bacteria. In one complete turn of this cycle, four molecules of CO2 are fixed by the enzymes that are sensitive to oxygen, resulting in the production of one molecule of oxaloacetate, which is itself an intermediate of the cycle. (ii) The reductive acetyl-CoA pathway (Wood-Ljungdahl pathway) is found in strictly anaerobic bacteria and archaea (Proteobacteria, Planctomycetes, Spirochaetes, and Euryarchaeota), some of which are methane-forming. A bifunctional enzyme, carbon monoxide dehydrogenase/acetyl-CoA synthase, catalyzes the reactions from CO2 to CO and from CO2 to a methyl group, and then to generate acetyl-CoA. (iii) The 3-hydroxypropionate bicycle is found in some green non-sulphur bacteria of the family Chloroflexaceae. In one complete turn of this bicycle, three molecules of bicarbonate are converted into one molecule of pyruvate. In addition, this bicycle provides the secondary benefit of useful intermediates for biosynthesis: acetyl-CoA, glyoxylate, and succinyl-CoA. (iv) The hydroxypropionate-hydroxybutyrate cycle is found in aerobic Crenarchaeota, Acidianus, Metallosphaera, and Sulfolobales. Some of the intermediates and the carboxylation reactions are the same as in the 3-hydroxypropionate bicycle. One complete turn of this cycle generates two molecules of acetyl-CoA, one of which is reutilized in the the cycle and the other is removed for cell material biosynthesis. (v) The dicarboxylate-hydroxybutyrate cycle was named after its intermediates: succinate (a kind of dicarboxylate) and hydroxybutyrate. This cycle has been found only in Ignicoccus hospitals, a strictly anaerobic hyperthermophilic archaea. Recent genome study suggests that this cycle may exist in Desulfurococcales (to which Ignicoccus belongs) and Thermoproteales (a taxon close to the origin of archaea). The first half of the cycle, from acetyl-CoA to succinate-CoA, corresponds to the reductive citric acid cycle and the latter half of the cycle, from succinate-CoA to two molecules of acetyl-CoA, corresponds to the hydroxypropionate-hydroxybutyrate cycle.

Modules complete in this genome:
  Phosphate acetyltransferase-acetate kinase pathway, acetyl-CoA => acetate (M00579)
